Disease: syndromic X-linked intellectual disability Turner type
Species: Mus musculus
Database: Rat Genome Database disease ontology annotations
Description: A syndromic X-linked intellectual disability characterized by moderate to severe intellectual deficit in boys and moderate intellectual deficit in girls, macrocephaly, and holoprosencephaly present in some cases that has material basis in mutation in the HUWE1 gene on chromosome Xp11.22.
Identifier: DOID:0060811
Synonyms: Brooks-Wisniewski-Brown syndrome; HUWE1-related condition; JMS; Juberg-Marsidi mental retardation syndrome; Juberg-Marsidi syndrome; mental retardation and macrocephaly syndrome
Parent terms: is a syndromic X-linked intellectual disability; is a X-linked recessive disease; is a syndrome; is a Facies; is a Macrocephaly; is a Growth Disorders; is a Muscle Spasticity
Evidence codes: ISO sequence orthology

Genes annotated directly (2):
- Camta1 (calmodulin binding transcription activator 1): ISO from ClinVar PMID:25741868
- Huwe1 (HECT, UBA and WWE domain containing 1): ISO from CTD; ISO from OMIM; ISO from ClinVar PMID:17576681
